superpathay of heme b biosynthesis from glutamate

Organism: Musa balbisiana
Source: MbalbisianaCyc enzyme list, placed on PMN pathways by enzyme name (computationally predicted pathway/genome database)

Identifier: PWY-5918
Pathway class: Heme b Biosynthesis
Sub-pathways: heme b biosynthesis I (aerobic); tetrapyrrole biosynthesis I (from glutamate)
Linked pathways: L-glutamate -> L-glutamate Biosynthesis
Evidence in the reference record: computational

Summary (from the reference record of this pathway):
Heme (protoheme, heme b) is an iron-containing prosthetic group found in many essential proteins including cytochromes and heme-containing globins. In addition to its role in oxidative metabolism, heme also functions as a regulatory molecule in transcription, translation, protein targeting, protein stability, and cellular differentiation. Heme is a porphyrin member of the cyclic tetrapyrroles. Even though it is biosynthesized as protoheme, different derivatives of protoheme can be formed that differ in modifications to the porphyrin ring, including how it is bound to the protein, such as heme o, heme a, heme c, and heme d. The protoheme biosynthetic pathway shown here is found in some bacteria (including Escherichia coli), archaea, and plants. In these organisms the tetrapyrrole biosynthesis pathway starts with glutamate (see above and tetrapyrrole biosynthesis I (from glutamate)). In many other organisms, including animals, fungi, apicomplexan protozoa (such as the malaria parasite Plasmodium falciparum [PMID 15144063]), and members of the α-proteobacteria, the tetrapyrrole biosynthesis pathway starts with glycine and succinyl-CoA. Both the glycine and glutamate pathways are present in the chloroplast-containing Euglena gracilis (reviewed in [PMID 13680202, 15576047, 12051904, 16093570]).

Reactions in order:
[tetrapyrrole biosynthesis I (from glutamate)]
1. a tRNAglu + L-glutamate + ATP => an L-glutamyl-[tRNAGlu] + diphosphate + AMP (EC 6.1.1.17; GLURS-RXN)
   no enzyme is linked to this step in the database
2. an L-glutamyl-[tRNAGlu] + NADPH + H+ => (S)-4-amino-5-oxopentanoate + NADP+ + a tRNAglu (EC 1.2.1.70; GLUTRNAREDUCT-RXN)
   enzyme: glutamyl-tRNA reductase, encoded by ITC1587_BCHRUN_RANDOM_G37335, ITC1587_BCHR4_G10347, ITC1587_BCHR8_G23647
3. (S)-4-amino-5-oxopentanoate => 5-aminolevulinate (EC 5.4.3.8; GSAAMINOTRANS-RXN)
   enzyme: glutamate-1-semialdehyde aminotransferase, encoded by ITC1587_BCHR6_G15493
4. 2 5-aminolevulinate => H+ + 2 H2O + porphobilinogen (EC 4.2.1.24; PORPHOBILSYNTH-RXN)
   enzyme: porphobilinogen synthase, encoded by ITC1587_BCHR9_G26287
5. 4 porphobilinogen + H2O => preuroporphyrinogen + 4 ammonium (EC 2.5.1.61; OHMETHYLBILANESYN-RXN)
   enzyme: hydroxymethylbilane synthase, encoded by ITC1587_BCHR8_G24952
6. preuroporphyrinogen => uroporphyrinogen-III + H2O (EC 4.2.1.75; UROGENIIISYN-RXN)
   no enzyme is linked to this step in the database
[heme b biosynthesis I (aerobic)]
7. uroporphyrinogen-III + 4 H+ => coproporphyrinogen III + 4 CO2 (EC 4.1.1.37; UROGENDECARBOX-RXN)
   enzyme: uroporphyrinogen decarboxylase, encoded by ITC1587_BCHR6_G16882, ITC1587_BCHRUN_RANDOM_G37883, ITC1587_BCHR11_G32905
8. coproporphyrinogen III + dioxygen + 2 H+ => protoporphyrinogen IX + 2 CO2 + 2 H2O (EC 1.3.3.3; RXN0-1461)
   enzyme: coproporphyrinogen III oxidase, encoded by ITC1587_BCHR3_G07642, ITC1587_BCHR11_G34297, ITC1587_BCHR2_G03314
9. protoporphyrinogen IX + 3 dioxygen => protoporphyrin IX + 3 hydrogen peroxide (EC 1.3.3.4; PROTOPORGENOXI-RXN)
   enzyme: protoporphyrinogen oxidase, encoded by ITC1587_BCHR10_G30370, ITC1587_BCHR11_G33444
10. protoporphyrin IX + Fe2+ => protoheme + 2 H+ (EC 4.98.1.1; PROTOHEMEFERROCHELAT-RXN; location: periplasm (sensu Gram-negative Bacteria), cytosol)
   enzyme: ferrochelatase, encoded by ITC1587_BCHR7_G21181, ITC1587_BCHR4_G09862, ITC1587_BCHR8_G24593

Genes (17): ITC1587_BCHRUN_RANDOM_G37335, ITC1587_BCHR4_G10347, ITC1587_BCHR8_G23647, ITC1587_BCHR6_G15493, ITC1587_BCHR9_G26287, ITC1587_BCHR8_G24952, ITC1587_BCHR6_G16882, ITC1587_BCHRUN_RANDOM_G37883, ITC1587_BCHR11_G32905, ITC1587_BCHR3_G07642, ITC1587_BCHR11_G34297, ITC1587_BCHR2_G03314, ITC1587_BCHR10_G30370, ITC1587_BCHR11_G33444, ITC1587_BCHR7_G21181, ITC1587_BCHR4_G09862, ITC1587_BCHR8_G24593
